Chromatin organisation > post-translational histone modification > histone deacetylation > SIRTUIN histone deacetylase
Panicum hallii, MapMan bin assignment (PLAZA 5.0)

Identifier: 12.3.2.3
Parent bin: Chromatin organisation > post-translational histone modification > histone deacetylation

Genes assigned to this bin (2):
- Pahal.3G048300
- Pahal.7G054100
